alpha-Linolenic acid metabolism - Armigeres subalbatus
KEGG pathway asua00592
Organism: Armigeres subalbatus (Eukaryotes > Animals > Insects > Diptera)
The steps and any description are KEGG's general ones. This genome's genes are matched to them by orthology.
Class: Metabolism > Lipid metabolism

Reactions:
OPC8-CoA => trans-2-Enoyl-OPC8-CoA. OPC8-CoA + FAD <=> trans-2-Enoyl-OPC8-CoA + FADH2 (R07888, EC 1.3.3.6). Catalysed by acyl-CoA oxidase: 134208675, Acox3 (134211925), 134212966, ACOX1 (134220309).
OPC6-CoA => trans-2-Enoyl-OPC6-CoA. OPC6-CoA + FAD <=> trans-2-Enoyl-OPC6-CoA + FADH2 (R07892, EC 1.3.3.6). Catalysed by acyl-CoA oxidase: 134208675, Acox3, 134212966, ACOX1.
OPC4-CoA => trans-2-Enoyl-OPC4-CoA. OPC4-CoA + FAD <=> trans-2-Enoyl-OPC4-CoA + FADH2 (R07896, EC 1.3.3.6). Catalysed by acyl-CoA oxidase: 134208675, Acox3, 134212966, ACOX1.
Phosphatidylcholine => (9Z,12Z,15Z)-Octadecatrienoic acid. Phosphatidylcholine + H2O <=> 1-Acyl-sn-glycero-3-phosphocholine + (9Z,12Z,15Z)-Octadecatrienoic acid (R07859, EC 3.1.1.4). Catalysed by secretory phospholipase A2: 134213525, 134220097, 134220686, GIIIspla2 (134220809), GXIVsPLA2 (134223789), 134224815, 134228066; calcium-independent phospholipase A2: iPLA2-VIA (134210562).
